Organism: Lotus japonicus
Source: MapMan bin assignment (PLAZA 5.0)

Module N (3):
Lj3g0018932, Lj6g0022289, Lj6g0025109

Module Q (6):
LjContig00439g0006307, LjContig00446g0014136, LjContig00315g0008577, Lj2g0008973, Lj2g0023328, Lj1g0008257

Module P (8):
Lj5g0026865 LjContig00315g0004708 LjContig00315g0018892 LjContig00439g0001390 LjContig00439g0017375 LjContig00439g0017912 LjContig00439g0019818 LjContig00446g0016600

Non-core modules (29):
Lj4g0006403, Lj6g0002383, Lj1g0009143, Lj2g0019547, Lj4g0009904, Lj1g0008169, Lj2g0001989, Lj6g0002817, Lj3g0022103, Lj2g0007709, Lj3g0027260, Lj4g0025411, Lj4g0014841, Lj1g0023130, Lj1g0012977, Lj5g0006028, Lj5g0006902, Lj5g0014523, Lj4g0011684, Lj3g0025312, Lj3g0011506, Lj3g0004693, Lj3g0010530, Lj2g0002952, Lj5g0000051,
Lj3g0023771, Lj3g0015814, Lj4g0004056, Lj3g0002487

Assembly (1):
Lj5g0026723

MapMan bin: Cellular respiration > oxidative phosphorylation > NADH dehydrogenase complex
Identifier: 2.4.1
Parent bin: Cellular respiration > oxidative phosphorylation
Child terms with annotated genes: Cellular respiration > oxidative phosphorylation > NADH dehydrogenase complex > module N (electron input) (3); Cellular respiration > oxidative phosphorylation > NADH dehydrogenase complex > module Q (electron output) (6); Cellular respiration > oxidative phosphorylation > NADH dehydrogenase complex > module P (proton translocation) (8); Cellular respiration > oxidative phosphorylation > NADH dehydrogenase complex > non-core modules (29); Cellular respiration > oxidative phosphorylation > NADH dehydrogenase complex > assembly (1)
